Exopolysaccharide biosynthesis - Lactococcus cremoris subsp. cremoris KW2
KEGG pathway llw00543
Organism: Lactococcus cremoris subsp. cremoris KW2 (Prokaryotes > Bacteria > Bacilli > Lactococcus)
The steps and any description are KEGG's general ones. This genome's genes are matched to them by orthology.
Class: Metabolism > Glycan biosynthesis and metabolism

Genes
- cysE (kw2_1910): serine O-acetyltransferase CysE [K00640; EC 2.3.1.30]
- kw2_1848: undecaprenyl-phosphate N-acetylglucosaminyl 1-phosphate transferase [K02851; EC 2.7.8.33, 2.7.8.35]
- icaA (kw2_0621): poly-beta-1,6-N-acetyl-D-glucosamine synthase [K11936; EC 2.4.1.-]
- kw2_0852: poly-beta-1,6-N-acetyl-D-glucosamine synthase [K11936; EC 2.4.1.-]
